Sphingolipid metabolism - Enterococcus cecorum
KEGG pathway ecec00600
Organism: Enterococcus cecorum (Prokaryotes > Bacteria > Bacilli > Enterococcus)
Genes are placed on KEGG's reference pathway by orthology. The organism may not use every step.
Class: Metabolism > Lipid metabolism

[Reactions]
- Digalactosylceramide => Galactosylceramide. Digalactosylceramide + H2O <=> Galactosylceramide + D-Galactose (R04019, EC 3.2.1.22). Catalysed by alpha-galactosidase: rafA (NCTC12421_00664).
- Sulfatide => Galactosylceramide. Sulfatide + H2O <=> Galactosylceramide + Sulfate (R04856, EC 3.1.6.1). Catalysed by arylsulfatase: NCTC12421_00037.
- Gangliotriaosylceramide-II3 sulfate => Lactosylceramide sulfate. Gangliotriaosylceramide-II3 sulfate + H2O <=> Lactosylceramide sulfate + N-Acetyl-D-galactosamine (R12963, EC 3.2.1.52). Catalysed by hexosaminidase: strH (NCTC12421_01939).
- GM4 => Galactosylceramide. Galactosylceramide + N-Acetylneuraminate <=> GM4 + H2O (R04018, EC 3.2.1.18). Catalysed by sialidase-1: nanB (NCTC12421_02418).
- Globoside => alpha-D-Galactosyl-(1->4)-beta-D-galactosyl-(1->4)-beta-D-glucosyl-(1<->1)-ceramide. alpha-D-Galactosyl-(1->4)-beta-D-galactosyl-(1->4)-beta-D-glucosyl-(1<->1)-ceramide + N-Acetyl-D-galactosamine <=> Globoside + H2O (R04184, EC 3.2.1.52). Catalysed by hexosaminidase: strH.
- alpha-D-Galactosyl-(1->4)-beta-D-galactosyl-(1->4)-beta-D-glucosyl-(1<->1)-ceramide => Lactosylceramide. alpha-D-Galactosyl-(1->4)-beta-D-galactosyl-(1->4)-beta-D-glucosyl-(1<->1)-ceramide + H2O <=> D-Galactose + Lactosylceramide (R03618, EC 3.2.1.22). Catalysed by alpha-galactosidase: rafA.
- N-Acetyl-D-galactosaminyl-(N-acetylneuraminyl)-D-galactosyl-D-glucosylceramide => GM3. N-Acetyl-D-galactosaminyl-(N-acetylneuraminyl)-D-galactosyl-D-glucosylceramide + H2O <=> GM3 + N-Acetyl-D-galactosamine (R04586, EC 3.2.1.52). Catalysed by hexosaminidase: strH.
- GM3 => Lactosylceramide. Lactosylceramide + N-Acetylneuraminate <=> GM3 + H2O (R03491, EC 3.2.1.18). Catalysed by sialidase-1: nanB.
- GA2 => Lactosylceramide. GA2 + H2O <=> Lactosylceramide + N-Acetyl-D-galactosamine (R03492, EC 3.2.1.52). Catalysed by hexosaminidase: strH.
